Pathway: Bacterial secretion system - Streptomyces gardneri
KEGG pathway sgx03070
Organism: Streptomyces gardneri (Prokaryotes > Bacteria > Actinomycetota > Streptomyces)
The steps and any description are KEGG's general ones. This genome's genes are matched to them by orthology.
Class: Environmental Information Processing > Membrane transport

Genes:
* secD (H4W23_07450): protein translocase subunit SecD [K03072]
* secD (H4W23_02955): protein translocase subunit SecD [K12257]
* secF (H4W23_07445): protein translocase subunit SecF [K03074]
* secE (H4W23_23990): preprotein translocase subunit SecE [K03073]
* secG (H4W23_09795): preprotein translocase subunit SecG [K03075]
* secY (H4W23_24290): preprotein translocase subunit SecY [K03076]
* yajC (H4W23_07455): preprotein translocase subunit YajC [K03210]
* yidC (H4W23_15205): membrane protein insertase YidC [K03217]
* yidC (H4W23_20355): membrane protein insertase YidC [K03217]
* secA (H4W23_15870): preprotein translocase subunit SecA [K03070; EC 7.4.2.8]
* ftsY (H4W23_28605): signal recognition particle-docking protein FtsY [K03110]
* ffh (H4W23_28635): signal recognition particle protein [K03106; EC 3.6.5.4]
* H4W23_40075: hypothetical protein [K03116]
* tatA (H4W23_08060): Sec-independent protein translocase subunit TatA [K03116]
* H4W23_26455: Sec-independent protein translocase subunit TatB [K03117]
* tatC (H4W23_08055): twin-arginine translocase subunit TatC [K03118]
